Erythritol degradation in Methylocella silvestris BL2

Class: Carbohydrate metabolism. Proteins placed by automatic annotation (unreviewed entries).

Member: L-erythrulose-1-phosphate isomerase (EC 5.3.1.33). Genes: tpiA (Msil_0508, B8EJS6)
  L-erythrulose 1-phosphate = D-erythrulose 4-phosphate [RHEA:49588]
